Organism: Brassica napus
Source: MapMan bin assignment (PLAZA 5.0)

Genes assigned to this bin (2):
- A07p33060
- C06p39320

MapMan bin: RNA processing > RNA surveillance > exosome complex > EXO9 core complex > component CSL4
Identifier: 16.4.1.1.8
Parent bin: RNA processing > RNA surveillance > exosome complex > EXO9 core complex
